Pathway: alpha-Linolenic acid metabolism - Advenella alkanexedens
KEGG pathway aaln00592
Organism: Advenella alkanexedens (Prokaryotes > Bacteria > Betaproteobacteria > Advenella)
Genes are placed on KEGG's reference pathway by orthology. The organism may not use every step.
Class: Metabolism > Lipid metabolism

## Reactions
3-Oxo-OPC8-CoA => OPC6-CoA. OPC6-CoA + Acetyl-CoA <=> CoA + 3-Oxo-OPC8-CoA (R07891, EC 2.3.1.16). Catalysed by acetyl-CoA acyltransferase: Q3V95_05850, Q3V95_08320.
3-Oxo-OPC6-CoA => OPC4-CoA. OPC4-CoA + Acetyl-CoA <=> CoA + 3-Oxo-OPC6-CoA (R07895, EC 2.3.1.16). Catalysed by acetyl-CoA acyltransferase: Q3V95_05850, Q3V95_08320.
3-Oxo-OPC4-CoA => (+)-7-Isojasmonic acid CoA. (+)-7-Isojasmonic acid CoA + Acetyl-CoA <=> CoA + 3-Oxo-OPC4-CoA (R07899, EC 2.3.1.16). Catalysed by acetyl-CoA acyltransferase: Q3V95_05850, Q3V95_08320.
